Organism: Pisum sativum
Source: MapMan bin assignment (PLAZA 5.0)

Genes assigned to this bin (7):
Psat0s2711g0040, Psat0s6755g0040, Psat3g051440, Psat5g218280, Psat5g218400, Psat5g223080, Psat6g094680

MapMan bin: Enzyme classification > EC_2 transferases > EC_2.8 transferase transferring sulfur-containing group
Identifier: 50.2.8
Parent bin: Enzyme classification > EC_2 transferases
